Organism: Devosia epidermidihirudinis. Proteins placed by automatic annotation (unreviewed entries).

Member: tRNA-guanosine(34) preQ1 transglycosylase (EC 2.4.2.29). Genes: tgt (WH87_04305, A0A0F5QHD8)
  7-aminomethyl-7-carbaguanine + guanosine(34) in tRNA = 7-aminomethyl-7-carbaguanosine(34) in tRNA + guanine [RHEA:24104]
Member: S-adenosylmethionine:tRNA ribosyltransferase-isomerase (EC 2.4.99.17). Genes: queA (WH87_04320, A0A0F5QFB9)
  7-aminomethyl-7-carbaguanosine(34) in tRNA + S-adenosyl-L-methionine = epoxyqueuosine(34) in tRNA + adenine + L-methionine + 2 H(+) [RHEA:32155]
Member: epoxyqueuosine reductase (EC 1.17.99.6). Genes: queG (WH87_09510, A0A0F5QAA1)
  epoxyqueuosine(34) in tRNA + AH2 = queuosine(34) in tRNA + A + H2O [RHEA:32159]

Pathway: tRNA-queuosine biosynthesis (trna modification) in Devosia epidermidihirudinis.
